Oxidoreductases: acting on the aldehyde or oxo group of donors (EC 1.2) in the metabolic network rhea_CHLRE of Chlamydomonas reinhardtii (Chlamydomonas smithii)

- (2R)-3-phospho-glyceroyl phosphate + NADH + H(+) <=> NAD(+) + D-glyceraldehyde 3-phosphate + phosphate [generic compartment 1]. Genes: G3PC_CHLRE. EC 1.2.1.12, 1.2.1.59
- (2R)-3-phospho-glyceroyl phosphate + NADPH + H(+) <=> NADP(+) + D-glyceraldehyde 3-phosphate + phosphate [generic compartment 1]. Genes: G3PA_CHLRE. EC 1.2.1.59
